Organism: Quercus lobata
Source: MapMan bin assignment (PLAZA 5.0)

Genes assigned to this bin (1):
- APC10 (anaphase promoting complex 10)

MapMan bin: Cell cycle organisation > mitosis and meiosis > metaphase to anaphase transition > Anaphase-Promoting Complex/Cyclosome (APC/C)-dependent ubiquitination > APC/C E3 ubiquitin protein ligase complex > catalytic core subcomplex > component APC10
Identifier: 13.3.3.1.1.3.2
Parent bin: Cell cycle organisation > mitosis and meiosis > metaphase to anaphase transition > Anaphase-Promoting Complex/Cyclosome (APC/C)-dependent ubiquitination > APC/C E3 ubiquitin protein ligase complex > catalytic core subcomplex
